Organism: Megasphaera paucivorans. Proteins placed by automatic annotation (unreviewed entries).

Sub-pathway: D-glycero-alpha-D-manno-heptose 7-phosphate and D-glycero-beta-D-manno-heptose 7-phosphate from sedoheptulose 7-phosphate
Step 1 of 1: D-sedoheptulose-7-phosphate isomerase (EC 5.3.1.28). Genes: gmhA (SAMN05660299_01817, A0A1G9XEJ2)
  2 D-sedoheptulose 7-phosphate = D-glycero-alpha-D-manno-heptose 7-phosphate + D-glycero-beta-D-manno-heptose 7-phosphate [RHEA:27489]

Pathway: D-glycero-D-manno-heptose 7-phosphate biosynthesis (carbohydrate biosynthesis) in Megasphaera paucivorans.
